TCA cycle in Aestuariispira ectoiniformans SWCN16

Genome GCF_025136295.1 (Alphaproteobacteria); 13 of 16 orthologous groups present.

- GltA, Citrate synthase (COG0372; EC 2.3.3.16): IF205_RS04580 (WP_259782115.1, 373 aa), IF205_RS12865 (WP_259779764.1, 437 aa)
  oxaloacetate + acetyl-CoA + H2O = citrate + CoA + H(+)
- AcnA, Aconitase A (COG1048; EC 4.2.1.3): IF205_RS00735 (WP_311195723.1, 895 aa)
  citrate = D-threo-isocitrate
- Icd, Isocitrate dehydrogenase (COG0538; EC 1.1.1.42): IF205_RS15405 (WP_259780242.1, 407 aa)
  D-threo-isocitrate + NADP(+) = 2-oxoglutarate + CO2 + NADPH
- LeuB, Isocitrate dehydrogenase (COG0473; EC 1.1.1.42): IF205_RS06545 (WP_259782490.1, 370 aa)
  D-threo-isocitrate + NADP(+) = 2-oxoglutarate + CO2 + NADPH
- SucA, 2-oxoglutarate dehydrogenase complex, dehydrogenase (E1) component (COG0567; EC 1.2.4.2): IF205_RS03545 (WP_259781917.1, 999 aa)
  N(6)-[(R)-lipoyl]-L-lysyl-[protein] + 2-oxoglutarate + H(+) = N(6)-[(R)-S(8)-succinyldihydrolipoyl]-L-lysyl-[protein] + CO2
- SucD, Succinyl-CoA synthetase, alpha subunit (COG0074; EC 6.2.1.5): IF205_RS03540 (WP_259781916.1, 291 aa), IF205_RS04765 (WP_259782149.1, 298 aa)
  succinate + ATP + CoA = succinyl-CoA + ADP + phosphate
- SucC, Succinyl-CoA synthetase, beta subunit (COG0045; EC 6.2.1.5): IF205_RS03535 (WP_259781915.1, 398 aa), IF205_RS04760 (WP_259782148.1, 393 aa)
  succinate + ATP + CoA = succinyl-CoA + ADP + phosphate
- SdhA, Succinate dehydrogenase, flavoprotein subunit (COG1053; EC 1.3.5.1): IF205_RS18795 (WP_259780889.1, 597 aa)
  a quinone + succinate = fumarate + a quinol
- SdhB/FrdB, Succinate dehydrogenase, Fe-S protein subunit (COG0479; EC 1.3.5.1): IF205_RS18800 (WP_259780890.1, 261 aa)
  a quinone + succinate = fumarate + a quinol
- TtdA, Fumarate hydratase class I, N-terminal domain (COG1951; EC 4.2.1.2): IF205_RS16915 (WP_259780532.1, 539 aa)
  (S)-malate = fumarate + H2O
- FumA, Fumarate hydratase class I, C-terminal domain (COG1838; EC 4.2.1.2): IF205_RS16915 (WP_259780532.1, 539 aa)
  (S)-malate = fumarate + H2O
- FumC, Fumarase hydratase, class II (COG0114; EC 4.2.1.2): IF205_RS11900 (WP_259779586.1, 463 aa)
  (S)-malate = fumarate + H2O
- Mdh, Malate dehydrogenase (COG0039; EC 1.1.1.37): IF205_RS03530 (WP_259783230.1, 319 aa)
  (S)-malate + NAD(+) = oxaloacetate + NADH + H(+)
Not found in this genome: AcnB (COG1049), IcdM (COG2838), AllD (COG2055)
